# Pentose phosphate pathway - Streptomyces mobaraensis
KEGG pathway smob00030
Organism: Streptomyces mobaraensis (Prokaryotes > Bacteria > Actinomycetota > Streptomyces)
Derived from the reference map by orthology, which does not show that the pathway is active here.
Only part of this genome's gene assignments is listed here.
Class: Metabolism > Carbohydrate metabolism

[Pentose phosphate pathway (Pentose phosphate cycle) (module M00004, complete in this genome)]
(1) beta-D-Glucose 6-phosphate => D-Glucono-1,5-lactone 6-phosphate. beta-D-Glucose 6-phosphate + NADP+ <=> D-Glucono-1,5-lactone 6-phosphate + NADPH + H+ (R02736, EC 1.1.1.363, 1.1.1.49). Catalysed by glucose-6-phosphate 1-dehydrogenase: J7W19_07490. Alternatively: beta-D-Glucose 6-phosphate + NAD+ <=> D-Glucono-1,5-lactone 6-phosphate + NADH + H+ (R10907, EC 1.1.1.363). Catalysed by glucose-6-phosphate 1-dehydrogenase: J7W19_07490.
(2) D-Glucono-1,5-lactone 6-phosphate => 6-Phospho-D-gluconate. D-Glucono-1,5-lactone 6-phosphate + H2O <=> 6-Phospho-D-gluconate (R02035, EC 3.1.1.31). Catalysed by 6-phosphogluconolactonase: pgl (J7W19_07500).
(3) 6-Phospho-D-gluconate => D-Ribulose 5-phosphate. 6-Phospho-D-gluconate + NADP+ <=> D-Ribulose 5-phosphate + CO2 + NADPH + H+ (R01528, EC 1.1.1.44). Catalysed by 6-phosphogluconate dehydrogenase: gnd (J7W19_16085). Alternatively: 6-Phospho-D-gluconate + NAD+ <=> D-Ribulose 5-phosphate + CO2 + NADH + H+ (R10221, EC 1.1.1.343). Catalysed by 6-phosphogluconate dehydrogenase: gnd.
(4) D-Ribulose 5-phosphate <=> D-Xylulose 5-phosphate (R01529, EC 5.1.3.1). Catalysed by ribulose-phosphate 3-epimerase: rpe (J7W19_04855).
(5) From the product of step 3: D-Ribulose 5-phosphate <=> D-Ribose 5-phosphate. D-Ribose 5-phosphate <=> D-Ribulose 5-phosphate (R01056, EC 5.3.1.6). Catalysed by ribose 5-phosphate isomerase B: J7W19_10700.
(6) D-Ribose 5-phosphate + D-Xylulose 5-phosphate <=> Sedoheptulose 7-phosphate + D-Glyceraldehyde 3-phosphate. Sedoheptulose 7-phosphate + D-Glyceraldehyde 3-phosphate <=> D-Ribose 5-phosphate + D-Xylulose 5-phosphate (R01641, EC 2.2.1.1). Catalysed by transketolase: J7W19_07480.
(7) Sedoheptulose 7-phosphate + D-Glyceraldehyde 3-phosphate <=> D-Erythrose 4-phosphate + D-Fructose 6-phosphate (R08575, EC 2.2.1.2). Catalysed by transaldolase: tal (J7W19_07485), J7W19_24635.
(8) D-Erythrose 4-phosphate + D-Xylulose 5-phosphate <=> D-Fructose 6-phosphate + D-Glyceraldehyde 3-phosphate. D-Fructose 6-phosphate + D-Glyceraldehyde 3-phosphate <=> D-Erythrose 4-phosphate + D-Xylulose 5-phosphate (R01067, EC 2.2.1.1). Catalysed by transketolase: J7W19_07480.
(9) D-Fructose 6-phosphate <=> alpha-D-Glucose 6-phosphate. alpha-D-Glucose 6-phosphate <=> D-Fructose 6-phosphate (R13199, EC 5.3.1.9). Catalysed by glucose-6-phosphate isomerase: pgi (J7W19_07505).
(10) alpha-D-Glucose 6-phosphate <=> beta-D-Glucose 6-phosphate (R02739, EC 5.3.1.9). Catalysed by glucose-6-phosphate isomerase: pgi.

[Formaldehyde assimilation, ribulose monophosphate pathway (module M00345, partly present)]
(1) D-Ribulose 5-phosphate + Formaldehyde <=> D-arabino-Hex-3-ulose 6-phosphate. Reaction R05338.
(2) D-arabino-Hex-3-ulose 6-phosphate <=> D-Fructose 6-phosphate. Reaction R05339.
(3) D-Fructose 6-phosphate => D-Fructose 1,6-bisphosphate. ATP + D-Fructose 6-phosphate <=> ADP + D-Fructose 1,6-bisphosphate (R00756, EC 2.7.1.11). Catalysed by ATP-dependent phosphofructokinase / diphosphate-dependent phosphofructokinase: J7W19_08355, J7W19_22495, J7W19_30475.
(4) D-Fructose 1,6-bisphosphate <=> D-Glyceraldehyde 3-phosphate. D-Fructose 1,6-bisphosphate <=> Glycerone phosphate + D-Glyceraldehyde 3-phosphate (R01068, EC 4.1.2.13). Catalysed by fructose-bisphosphate aldolase, class II: fbaA (J7W19_15230), J7W19_18905.

[Further reactions]
- 2-Dehydro-3-deoxy-6-phospho-D-gluconate <=> D-Glyceraldehyde 3-phosphate + Pyruvate (R05605, EC 4.1.2.14). Catalysed by 2-dehydro-3-deoxyphosphogluconate aldolase / (4S)-4-hydroxy-2-oxoglutarate aldolase: J7W19_25800.
- D-Ribose 5-phosphate <=> 5-Phospho-alpha-D-ribose 1-diphosphate. ATP + D-Ribose 5-phosphate <=> AMP + 5-Phospho-alpha-D-ribose 1-diphosphate (R01049, EC 2.7.6.1). Catalysed by ribose-phosphate pyrophosphokinase: J7W19_12795.
- D-Xylulose 5-phosphate => D-Glyceraldehyde 3-phosphate. D-Xylulose 5-phosphate + Orthophosphate <=> Acetyl phosphate + D-Glyceraldehyde 3-phosphate + H2O (R01621, EC 4.1.2.9). Catalysed by xylulose-5-phosphate/fructose-6-phosphate phosphoketolase: J7W19_00510, J7W19_02205.
- D-Fructose 6-phosphate <=> D-Fructose 1,6-bisphosphate. Diphosphate + D-Fructose 6-phosphate <=> Orthophosphate + D-Fructose 1,6-bisphosphate (R00764, EC 2.7.1.90). Catalysed by ATP-dependent phosphofructokinase / diphosphate-dependent phosphofructokinase: J7W19_08355, J7W19_22495, J7W19_30475.
- D-Fructose 1,6-bisphosphate => D-Fructose 6-phosphate. D-Fructose 1,6-bisphosphate + H2O <=> D-Fructose 6-phosphate + Orthophosphate (R00762, EC 3.1.3.11). Catalysed by fructose-1,6-bisphosphatase II: glpX (J7W19_20760).
- alpha-D-Glucose 6-phosphate <=> beta-D-Fructose 6-phosphate (R02740, EC 5.3.1.9). Catalysed by glucose-6-phosphate isomerase: pgi.
- D-Gluconic acid => 6-Phospho-D-gluconate. ATP + D-Gluconic acid <=> ADP + 6-Phospho-D-gluconate (R01737, EC 2.7.1.12). Catalysed by gluconokinase: J7W19_02075, J7W19_20065.
- D-Ribose <=> D-Ribose 5-phosphate. ATP + D-Ribose <=> ADP + D-Ribose 5-phosphate (R01051, EC 2.7.1.15). Catalysed by ribokinase: J7W19_31085.
- 2-Deoxy-D-ribose 5-phosphate <=> D-Glyceraldehyde 3-phosphate. 2-Deoxy-D-ribose 5-phosphate <=> D-Glyceraldehyde 3-phosphate + Acetaldehyde (R01066, EC 4.1.2.4). Catalysed by deoxyribose-phosphate aldolase: deoC (J7W19_20230).
- Deoxyribose <=> 2-Deoxy-D-ribose 5-phosphate. 2-Deoxy-D-ribose 5-phosphate + ADP <=> Deoxyribose + ATP (R02750, EC 2.7.1.15). Catalysed by ribokinase: J7W19_31085.

[Modules complete in this genome]
- Pentose phosphate pathway (Pentose phosphate cycle) (M00004)
- PRPP biosynthesis, ribose-5P => PRPP (M00005)
- Pentose phosphate pathway, oxidative phase, glucose-6P => ribulose-5P (M00006)
- Pentose phosphate pathway, non-oxidative phase, fructose-6P => ribose-5P (M00007)
